A KEGG organism pathway
Organism: Nitrosopumilus adriaticus (Prokaryotes > Archaea > Nitrososphaerota > Nitrosopumilus)
Derived from the reference map by orthology, which does not show that the pathway is active here.

[Reactions]
beta-Alanine => D-4'-Phosphopantothenate. ATP + (R)-4-Phosphopantoate + beta-Alanine <=> AMP + Diphosphate + D-4'-Phosphopantothenate (R09379, EC 6.3.2.36). Catalysed by 4-phosphopantoate---beta-alanine ligase: NADRNF5_0153.
5,6-Dihydrouracil <=> 3-Ureidopropionate. 5,6-Dihydrouracil + H2O <=> 3-Ureidopropionate (R02269, EC 3.5.2.2). Catalysed by dihydropyrimidinase: NADRNF5_2043.

The pathway described above: beta-Alanine metabolism - Nitrosopumilus adriaticus
KEGG pathway nin00410
Class: Metabolism > Metabolism of other amino acids
